A KEGG organism pathway
Organism: Paeniglutamicibacter sp. Y32M11 (Prokaryotes > Bacteria > Actinomycetota > Paeniglutamicibacter)
Genes are placed on KEGG's reference pathway by orthology. The organism may not use every step.

Reactions
* L-Tyrosine <=> 3-(4-Hydroxyphenyl)pyruvate. L-Tyrosine + 2-Oxoglutarate <=> 3-(4-Hydroxyphenyl)pyruvate + L-Glutamate (R00734, EC 2.6.1.1, 2.6.1.9). Catalysed by aspartate aminotransferase: KUF55_12440; histidinol-phosphate aminotransferase: hisC (KUF55_00620), KUF55_05655, KUF55_15705.
* 2-Hydroxy-5-carboxymethylmuconate semialdehyde <=> 5-Carboxymethyl-2-hydroxymuconate. 2-Hydroxy-5-carboxymethylmuconate semialdehyde + NAD+ + H2O <=> 5-Carboxymethyl-2-hydroxymuconate + NADH + H+ (R04418, EC 1.2.1.60). Catalysed by 5-carboxymethyl-2-hydroxymuconic-semialdehyde dehydrogenase: hpaE (KUF55_11020).
* 3,4-Dihydroxyphenylacetate => Homovanillate. S-Adenosyl-L-methionine + 3,4-Dihydroxyphenylacetate <=> S-Adenosyl-L-homocysteine + Homovanillate (R03304, EC 2.1.1.6). Catalysed by catechol O-methyltransferase: KUF55_00680.
* Tyramine => 4-Hydroxyphenylacetaldehyde. Tyramine + H2O + Oxygen <=> 4-Hydroxyphenylacetaldehyde + Ammonia + Hydrogen peroxide (R02382, EC 1.4.3.21). Catalysed by primary-amine oxidase: KUF55_13940.
* Maleylpyruvate <=> 3-Fumarylpyruvate (R03868, EC 5.2.1.4). Catalysed by maleylpyruvate isomerase: KUF55_05885, KUF55_18040.
* 3-Fumarylpyruvate => Pyruvate + Fumarate. 3-Fumarylpyruvate + H2O <=> Fumarate + Pyruvate (R01085, EC 3.7.1.5). Catalysed by acylpyruvate hydrolase: KUF55_15390.
* 4-Hydroxyphenylacetate => 3,4-Dihydroxyphenylacetate. 4-Hydroxyphenylacetate + Oxygen + NADH + H+ <=> 3,4-Dihydroxyphenylacetate + NAD+ + H2O (R02698, EC 1.14.14.9). Catalysed by anthranilate 3-monooxygenase (FAD) / 4-hydroxyphenylacetate 3-monooxygenase: KUF55_15835.
* 4-Hydroxyphenylacetaldehyde => 4-Hydroxyphenylethanol. 4-Hydroxyphenylethanol + NAD+ <=> 4-Hydroxyphenylacetaldehyde + NADH + H+ (R04304, EC 1.1.1.90). Catalysed by aryl-alcohol dehydrogenase: KUF55_01470.
* 2-Hydroxyhepta-2,4-dienedioate => 2,4-Dihydroxyhept-2-enedioate. 2-Hydroxyhepta-2,4-dienedioate + H2O <=> 2,4-Dihydroxyhept-2-enedioate (R06897, EC 4.2.1.-). Catalysed by 2-oxo-hept-3-ene-1,7-dioate hydratase: hpaH (KUF55_03350).
* 2,4-Dihydroxyhept-2-enedioate => Succinate semialdehyde. Succinate semialdehyde + Pyruvate <=> 2,4-Dihydroxyhept-2-enedioate (R01647, EC 4.1.2.52). Catalysed by 4-hydroxy-2-oxoheptanedioate aldolase: KUF55_03355, KUF55_16760, KUF55_16800.
* Succinate semialdehyde => Succinate. Succinate semialdehyde + NAD+ + H2O <=> Succinate + NADH + H+ (R00713, EC 1.2.1.16). Catalysed by succinate-semialdehyde dehydrogenase / glutarate-semialdehyde dehydrogenase: KUF55_03950, KUF55_14310.
* Succinate semialdehyde => Succinate. Succinate semialdehyde + NADP+ + H2O <=> Succinate + NADPH + H+ (R00714, EC 1.2.1.16, 1.2.1.79). Catalysed by succinate-semialdehyde dehydrogenase / glutarate-semialdehyde dehydrogenase: KUF55_03950, KUF55_14310.
* 2-Oxohept-3-enedioate => 2,4-Dihydroxyhept-2-enedioate. 2-Oxohept-3-enedioate + H2O <=> 2,4-Dihydroxyhept-2-enedioate (R04132, EC 4.2.1.-). Catalysed by 2-oxo-hept-3-ene-1,7-dioate hydratase: hpaH.
* Dopamine => 3,4-Dihydroxyphenylacetaldehyde. Dopamine + H2O + Oxygen <=> 3,4-Dihydroxyphenylacetaldehyde + Ammonia + Hydrogen peroxide (R04300, EC 1.4.3.21). Catalysed by primary-amine oxidase: KUF55_13940.
* Dopamine => 3-Methoxytyramine. S-Adenosyl-L-methionine + Dopamine <=> S-Adenosyl-L-homocysteine + 3-Methoxytyramine (R04301, EC 2.1.1.6). Catalysed by catechol O-methyltransferase: KUF55_00680.
* 3,4-Dihydroxymandelate <=> 3-Methoxy-4-hydroxymandelate. S-Adenosyl-L-methionine + 3,4-Dihydroxymandelate <=> S-Adenosyl-L-homocysteine + 3-Methoxy-4-hydroxymandelate (R04887, EC 2.1.1.6). Catalysed by catechol O-methyltransferase: KUF55_00680.
* L-Noradrenaline => L-Normetanephrine. S-Adenosyl-L-methionine + L-Noradrenaline <=> S-Adenosyl-L-homocysteine + L-Normetanephrine (R02534, EC 2.1.1.6). Catalysed by catechol O-methyltransferase: KUF55_00680.
* L-Adrenaline => L-Metanephrine. S-Adenosyl-L-methionine + L-Adrenaline <=> S-Adenosyl-L-homocysteine + L-Metanephrine (R02920, EC 2.1.1.6). Catalysed by catechol O-methyltransferase: KUF55_00680.
* 3-Hydroxyphenylacetate => 3,4-Dihydroxyphenylacetate. 3-Hydroxyphenylacetate + Oxygen + NADH + H+ <=> 3,4-Dihydroxyphenylacetate + NAD+ + H2O (R03299, EC 1.14.14.9). Catalysed by anthranilate 3-monooxygenase (FAD) / 4-hydroxyphenylacetate 3-monooxygenase: KUF55_15835.
* 3,4-Dihydroxyphenylethyleneglycol <=> 3,4-Dihydroxymandelaldehyde. 3,4-Dihydroxyphenylethyleneglycol + NAD+ <=> 3,4-Dihydroxymandelaldehyde + NADH + H+ (R04880, EC 1.1.1.1). Catalysed by alcohol dehydrogenase, propanol-preferring: KUF55_17085, adhP (KUF55_17465).
* 3,4-Dihydroxyphenylethyleneglycol => 3-Methoxy-4-hydroxyphenylethyleneglycol. S-Adenosyl-L-methionine + 3,4-Dihydroxyphenylethyleneglycol <=> S-Adenosyl-L-homocysteine + 3-Methoxy-4-hydroxyphenylethyleneglycol (R04881, EC 2.1.1.6). Catalysed by catechol O-methyltransferase: KUF55_00680.

The pathway described above: Tyrosine metabolism - Paeniglutamicibacter sp. Y32M11
KEGG pathway paey00350
Class: Metabolism > Amino acid metabolism
